Organism: Halococcoides cellulosivorans. Proteins placed by automatic annotation (unreviewed entries).

Sub-pathway: adenosylcobalamin from cob(II)yrinate a,c-diamide
Step 7 of 7: adenosylcobinamide-GDP ribazoletransferase (EC 2.7.8.26). Genes: cobS (HARCEL1_07225, A0A2R4X136)
  alpha-ribazole 5'-phosphate + adenosylcob(III)inamide-GDP = adenosylcob(III)alamin 5'-phosphate + GMP + H(+) [RHEA:23560]
  alpha-ribazole + adenosylcob(III)inamide-GDP = adenosylcob(III)alamin + GMP + H(+) [RHEA:16049]

Not placed at a step:
Member: threonine-phosphate decarboxylase (EC 4.1.1.81). Genes: HARCEL1_07215 (A0A2R4X153)
  O-phospho-L-threonine + H(+) = (R)-1-aminopropan-2-yl phosphate + CO2 [RHEA:11492]
Other members. Genes: HARCEL1_04280 (A0A2R4WZL2), cobQ (HARCEL1_07195, A0A2R4X139), cobD (HARCEL1_07230, A0A2R4X195)

Pathway: adenosylcobalamin biosynthesis (cofactor biosynthesis) in Halococcoides cellulosivorans.
